A KEGG organism pathway
Organism: Deinococcus deserti (Prokaryotes > Bacteria > Deinococcota > Deinococcus)
Genes are placed on KEGG's reference pathway by orthology. The organism may not use every step.

## Reaction sequence 1
1. UMP <=> UDP. ATP + UMP <=> ADP + UDP (R00158, EC 2.7.4.22). Catalysed by uridylate kinase: Deide_13200.
2. UDP <=> UTP. ATP + UDP <=> ADP + UTP (R00156, EC 2.7.4.6). Catalysed by nucleoside-diphosphate kinase: ndk (Deide_07830).
3. UTP => CTP. ATP + UTP + Ammonia <=> ADP + Orthophosphate + CTP (R00571, EC 6.3.4.2). Catalysed by CTP synthase: pyrG (Deide_16230). Alternatively: ATP + UTP + L-Glutamine + H2O <=> ADP + Orthophosphate + CTP + L-Glutamate (R00573, EC 6.3.4.2). Catalysed by CTP synthase: pyrG.
4. CTP <=> CDP. ATP + CDP <=> ADP + CTP (R00570, EC 2.7.4.6). Catalysed by nucleoside-diphosphate kinase: ndk.

## Reaction sequence 2
1. L-Glutamine => Carbamoyl phosphate. 2 ATP + L-Glutamine + HCO3- + H2O <=> 2 ADP + Orthophosphate + L-Glutamate + Carbamoyl phosphate (R00575, EC 6.3.5.5). Catalysed by carbamoyl-phosphate synthase large subunit: carB (Deide_00700); carbamoyl-phosphate synthase small subunit: Deide_00810.
2. Carbamoyl phosphate => N-Carbamoyl-L-aspartate. Carbamoyl phosphate + L-Aspartate <=> Orthophosphate + N-Carbamoyl-L-aspartate (R01397, EC 2.1.3.2). Catalysed by aspartate carbamoyltransferase catalytic subunit: pyrB (Deide_18110).
3. N-Carbamoyl-L-aspartate <=> (S)-Dihydroorotate. (S)-Dihydroorotate + H2O <=> N-Carbamoyl-L-aspartate (R01993, EC 3.5.2.3). Catalysed by dihydroorotase: pyrC (Deide_18120).
4. (S)-Dihydroorotate <=> Orotate. (S)-Dihydroorotate + Quinone <=> Orotate + Hydroquinone (R01868, EC 1.3.5.2). Catalysed by dihydroorotate dehydrogenase: Deide_18190.
5. Orotate + 5-Phospho-alpha-D-ribose 1-diphosphate <=> Orotidine 5'-phosphate. Orotidine 5'-phosphate + Diphosphate <=> Orotate + 5-Phospho-alpha-D-ribose 1-diphosphate (R01870, EC 2.4.2.10). Catalysed by orotate phosphoribosyltransferase: pyrE (Deide_19850).
6. Orotidine 5'-phosphate => UMP. Orotidine 5'-phosphate <=> UMP + CO2 (R00965, EC 4.1.1.23). Catalysed by orotidine-5'-phosphate decarboxylase: pyrF (Deide_17030).

## Reaction sequence 3 (genes listed for only part of it)
1. UDP => dUDP. dUDP + Thioredoxin disulfide + H2O <=> Thioredoxin + UDP (R02018, EC 1.17.4.1). Catalysed by ribonucleoside-diphosphate reductase alpha chain: Deide_04660.
2. dUDP <=> dUTP. ATP + dUDP <=> ADP + dUTP (R02331, EC 2.7.4.6). Catalysed by nucleoside-diphosphate kinase: ndk.
3. dUTP => dUMP. Reaction R02100. No gene is listed for this step.
4. dUMP => dTMP. dUMP + 5,10-Methylenetetrahydrofolate <=> Dihydrofolate + dTMP (R02101, EC 2.1.1.45). Catalysed by thymidylate synthase: thyA (Deide_23040).
5. dTMP => dTDP. ATP + dTMP <=> ADP + dTDP (R02094, EC 2.7.4.9). Catalysed by dTMP kinase: tmk (Deide_16510).
6. dTDP <=> dTTP. ATP + dTDP <=> ADP + dTTP (R02093, EC 2.7.4.6). Catalysed by nucleoside-diphosphate kinase: ndk.

## Reaction sequence 4
1. ADP => dADP. dADP + Thioredoxin disulfide + H2O <=> Thioredoxin + ADP (R02017, EC 1.17.4.1). Catalysed by ribonucleoside-diphosphate reductase alpha chain: Deide_04660.
2. dADP => dATP. ATP + dADP <=> ADP + dATP (R01137, EC 2.7.4.6). Catalysed by nucleoside-diphosphate kinase: ndk.
3. New starting compound: GDP => dGDP. dGDP + Thioredoxin disulfide + H2O <=> GDP + Thioredoxin (R02019, EC 1.17.4.1). Catalysed by ribonucleoside-diphosphate reductase alpha chain: Deide_04660.
4. dGDP => dGTP. ATP + dGDP <=> ADP + dGTP (R01857, EC 2.7.4.6). Catalysed by nucleoside-diphosphate kinase: ndk.
5. New starting compound: CDP => dCDP. dCDP + Thioredoxin disulfide + H2O <=> Thioredoxin + CDP (R02024, EC 1.17.4.1). Catalysed by ribonucleoside-diphosphate reductase alpha chain: Deide_04660.
6. dCDP <=> dCTP. ATP + dCDP <=> ADP + dCTP (R02326, EC 2.7.4.6). Catalysed by nucleoside-diphosphate kinase: ndk.
7. New starting compound: UDP => dUDP. Reaction R02018 (Deide_04660), as in step 1 of reaction sequence 3.
8. dUDP <=> dUTP. Reaction R02331 (ndk), as in step 2 of reaction sequence 3.

## Further reactions
- Uracil => UMP. UMP + Diphosphate <=> Uracil + 5-Phospho-alpha-D-ribose 1-diphosphate (R00966, EC 2.4.2.9). Catalysed by uracil phosphoribosyltransferase: Deide_11880; pyrimidine operon attenuation protein / uracil phosphoribosyltransferase: pyrR (Deide_18100).
- UMP => Uridine. UMP + H2O <=> Uridine + Orthophosphate (R00963, EC 3.1.3.5). Catalysed by 5'-nucleotidase: Deide_13330, Deide_3p00480; 5'/3'-nucleotidase: surE (Deide_22950); 5'-nucleotidase / UDP-sugar diphosphatase: Deide_2p00580.
- Uridine => UMP. ATP + Uridine <=> ADP + UMP (R00964, EC 2.7.1.48). Catalysed by uridine kinase: Deide_00390.
- Uracil <=> Pseudouridine 5'-phosphate. Uracil + D-Ribose 5-phosphate <=> Pseudouridine 5'-phosphate + H2O (R01055, EC 4.2.1.70). Catalysed by pseudouridylate synthase: Deide_20040.
- Uridine => UMP. UTP + Uridine <=> UDP + UMP (R00967). Catalysed by uridine kinase: Deide_00390.
- Uridine => UMP. GTP + Uridine <=> GDP + UMP (R00968, EC 2.7.1.48). Catalysed by uridine kinase: Deide_00390.
- Uridine => UMP. ITP + Uridine <=> IDP + UMP (R00970). Catalysed by uridine kinase: Deide_00390.
- Uridine <=> Uracil. Uridine + Orthophosphate <=> Uracil + alpha-D-Ribose 1-phosphate (R01876, EC 2.4.2.2). Catalysed by pyrimidine-nucleoside phosphorylase: Deide_01070.
- Uridine => UMP. dGTP + Uridine <=> dGDP + UMP (R01880). Catalysed by uridine kinase: Deide_00390.
- Uridine => UMP. dTTP + Uridine <=> dTDP + UMP (R02097). Catalysed by uridine kinase: Deide_00390.
- Uridine => UMP. dCTP + Uridine <=> dCDP + UMP (R02327). Catalysed by uridine kinase: Deide_00390.
- Uridine => UMP. dUTP + Uridine <=> dUDP + UMP (R02332). Catalysed by uridine kinase: Deide_00390.
- dUMP => dUDP. ATP + dUMP <=> ADP + dUDP (R02098, EC 2.7.4.9). Catalysed by dTMP kinase: tmk.
- dUMP => Deoxyuridine. dUMP + H2O <=> Deoxyuridine + Orthophosphate (R02102, EC 3.1.3.5). Catalysed by 5'-nucleotidase: Deide_13330, Deide_3p00480; 5'/3'-nucleotidase: surE; 5'-nucleotidase / UDP-sugar diphosphatase: Deide_2p00580.
- Deoxyuridine => dUMP. ATP + Deoxyuridine <=> ADP + dUMP (R02099, EC 2.7.1.21). Catalysed by thymidine kinase: tdk (Deide_06660).
- Deoxyuridine <=> Uracil. Deoxyuridine + Orthophosphate <=> Uracil + 2-Deoxy-D-ribose 1-phosphate (R02484, EC 2.4.2.2). Catalysed by pyrimidine-nucleoside phosphorylase: Deide_01070.
- dTMP => Thymidine. dTMP + H2O <=> Thymidine + Orthophosphate (R01569, EC 3.1.3.5). Catalysed by 5'-nucleotidase: Deide_13330, Deide_3p00480; 5'/3'-nucleotidase: surE; 5'-nucleotidase / UDP-sugar diphosphatase: Deide_2p00580.
- Thymidine => dTMP. ATP + Thymidine <=> ADP + dTMP (R01567, EC 2.7.1.21). Catalysed by thymidine kinase: tdk.
- Thymidine <=> Thymine + 2-Deoxy-D-ribose 1-phosphate. Thymidine + Orthophosphate <=> Thymine + 2-Deoxy-D-ribose 1-phosphate (R01570, EC 2.4.2.2). Catalysed by pyrimidine-nucleoside phosphorylase: Deide_01070.
- dTTP => dTMP. dTTP + H2O <=> dTMP + Diphosphate (R11323, EC 3.6.1.-). Catalysed by nucleoside triphosphate pyrophosphatase: Deide_10880.
- UTP => UMP. UTP + H2O <=> UMP + Diphosphate (R00662, EC 3.6.1.-). Catalysed by nucleoside triphosphate pyrophosphatase: Deide_10880.
- CTP => CMP. CTP + H2O <=> CMP + Diphosphate (R00515, EC 3.6.1.-). Catalysed by nucleoside triphosphate pyrophosphatase: Deide_10880.
- Cytosine <=> Cytidine. Cytidine + Orthophosphate <=> Cytosine + alpha-D-Ribose 1-phosphate (R02296, EC 2.4.2.2). Catalysed by pyrimidine-nucleoside phosphorylase: Deide_01070.
- Cytidine => CMP. ATP + Cytidine <=> ADP + CMP (R00513, EC 2.7.1.48). Catalysed by uridine kinase: Deide_00390.
- CMP => Cytidine. CMP + H2O <=> Cytidine + Orthophosphate (R00511, EC 3.1.3.5). Catalysed by 5'-nucleotidase: Deide_13330, Deide_3p00480; 5'/3'-nucleotidase: surE; 5'-nucleotidase / UDP-sugar diphosphatase: Deide_2p00580.
- Cytidine => CMP. UTP + Cytidine <=> UDP + CMP (R00516). Catalysed by uridine kinase: Deide_00390.
- CMP <=> CDP. ATP + CMP <=> ADP + CDP (R00512, EC 2.7.4.25). Catalysed by CMP/dCMP kinase: cmk (Deide_22220).
- dCMP => dUMP. dCMP + H2O <=> dUMP + Ammonia (R01663, EC 3.5.4.12). Catalysed by dCMP deaminase: Deide_23030.
- dCMP => Deoxycytidine. dCMP + H2O <=> Deoxycytidine + Orthophosphate (R01664, EC 3.1.3.5). Catalysed by 5'-nucleotidase: Deide_13330, Deide_3p00480; 5'/3'-nucleotidase: surE; 5'-nucleotidase / UDP-sugar diphosphatase: Deide_2p00580.
- Deoxycytidine => dCMP. ATP + Deoxycytidine <=> ADP + dCMP (R01666, EC 2.7.1.74). Catalysed by deoxyadenosine/deoxycytidine kinase: Deide_21570.
- dCMP <=> dCDP. ATP + dCMP <=> ADP + dCDP (R01665, EC 2.7.4.25). Catalysed by CMP/dCMP kinase: cmk.
- 2'-Deoxy-5-hydroxymethylcytidine-5'-diphosphate => 2'-Deoxy-5-hydroxymethylcytidine-5'-triphosphate. 2'-Deoxy-5-hydroxymethylcytidine-5'-diphosphate + ATP <=> 2'-Deoxy-5-hydroxymethylcytidine-5'-triphosphate + ADP (R00139, EC 2.7.4.6). Catalysed by nucleoside-diphosphate kinase: ndk.
- Deoxycytidine => Deoxyuridine. Deoxycytidine + H2O <=> Deoxyuridine + Ammonia (R02485, EC 3.5.4.5). Catalysed by cytidine deaminase: Deide_11961.
- dCTP => dUTP. dCTP + H2O <=> dUTP + Ammonia (R02325, EC 3.5.4.13). Catalysed by dCTP deaminase: dcd (Deide_16640).
- Cytidine => CMP. GTP + Cytidine <=> GDP + CMP (R00517, EC 2.7.1.48). Catalysed by uridine kinase: Deide_00390.
- Cytidine => CMP. dATP + Cytidine <=> dADP + CMP (R01548). Catalysed by uridine kinase: Deide_00390.
- Cytidine => Uridine. Cytidine + H2O <=> Uridine + Ammonia (R01878, EC 3.5.4.5). Catalysed by cytidine deaminase: Deide_11961.
- Cytidine => CMP. dGTP + Cytidine <=> dGDP + CMP (R02091). Catalysed by uridine kinase: Deide_00390.
- Cytidine => CMP. dCTP + Cytidine <=> dCDP + CMP (R02371). Catalysed by uridine kinase: Deide_00390.
- Cytidine => CMP. dUTP + Cytidine <=> dUDP + CMP (R02372). Catalysed by uridine kinase: Deide_00390.
- 2',3'-Cyclic UMP => 3'-UMP. 2',3'-Cyclic UMP + H2O <=> 3'-UMP (R03538, EC 3.1.4.16). Catalysed by 2',3'-cyclic-nucleotide 2'-phosphodiesterase / 3'-nucleotidase: cpdB (Deide_14040); 2',3'-cyclic-nucleotide 2'-phosphodiesterase / phosphoenolpyruvate phosphatase: Deide_08830.
- 3'-UMP => Uridine. 3'-UMP + H2O <=> Uridine + Orthophosphate (R01877, EC 3.1.3.6). Catalysed by 2',3'-cyclic-nucleotide 2'-phosphodiesterase / 3'-nucleotidase: cpdB; 5'/3'-nucleotidase: surE.
- 2',3'-Cyclic CMP => 3'-CMP. 2',3'-Cyclic CMP + H2O <=> 3'-CMP (R03929, EC 3.1.4.16). Catalysed by 2',3'-cyclic-nucleotide 2'-phosphodiesterase / 3'-nucleotidase: cpdB; 2',3'-cyclic-nucleotide 2'-phosphodiesterase / phosphoenolpyruvate phosphatase: Deide_08830.
- 3'-CMP => Cytidine. 3'-CMP + H2O <=> Cytidine + Orthophosphate (R02370, EC 3.1.3.6). Catalysed by 2',3'-cyclic-nucleotide 2'-phosphodiesterase / 3'-nucleotidase: cpdB; 5'/3'-nucleotidase: surE.

The pathway described above: Pyrimidine metabolism - Deinococcus deserti
KEGG pathway ddr00240
Class: Metabolism > Nucleotide metabolism

## Modules complete in this genome
- Pyrimidine ribonucleotide biosynthesis, UMP => UDP/UTP,CDP/CTP (M00052)
